L-methionine biosynthesis via de novo pathway in Sphingomonas gellani

Class: Amino-acid biosynthesis. Proteins placed by automatic annotation (unreviewed entries).

Sub-pathway: L-homocysteine from O-succinyl-L-homoserine
Step 1 of 1. Genes: metZ (SAMN05192583_0371, A0A1H7YTW6)
  O-succinyl-L-homoserine + hydrogen sulfide = L-homocysteine + succinate [RHEA:27826]

Sub-pathway: L-homoserine from L-aspartate
Step 1 of 3: aspartate kinase (EC 2.7.2.4). Genes: SAMN05192583_3388 (A0A1H8IVW5)
  L-aspartate + ATP = 4-phospho-L-aspartate + ADP [RHEA:23776]
Step 2 of 3: aspartate-semialdehyde dehydrogenase (EC 1.2.1.11). Genes: asd (SAMN05192583_0251, A0A1H7YFD1)
  L-aspartate 4-semialdehyde + phosphate + NADP(+) = 4-phospho-L-aspartate + NADPH + H(+) [RHEA:24284]

Sub-pathway: L-methionine from L-homocysteine (MetH route)
Step 1 of 1: methionine synthase (EC 2.1.1.13). Genes: SAMN05192583_2149 (A0A1H8EFM6)
  (6S)-5-methyl-5,6,7,8-tetrahydrofolate + L-homocysteine = (6S)-5,6,7,8-tetrahydrofolate + L-methionine [RHEA:11172]

Sub-pathway: O-acetyl-L-homoserine from L-homoserine
Step 1 of 1: homoserine O-acetyltransferase (EC 2.3.1.31). Genes: metXA (SAMN05192583_3621, A0A1H8JKJ0)
  L-homoserine + acetyl-CoA = O-acetyl-L-homoserine + CoA [RHEA:13701]

Not placed at a step:
Other members. Genes: SAMN05192583_0960 (A0A1H8AKW1)
